Taurine and hypotaurine metabolism - Rhodococcoides fascians D188
KEGG pathway rfa00430
Organism: Rhodococcoides fascians D188 (Prokaryotes > Bacteria > Actinomycetota > Rhodococcoides)
Projected from a reference pathway through KEGG orthologs, so not all of it need apply to this organism.
Class: Metabolism > Metabolism of other amino acids

Phosphate acetyltransferase-acetate kinase pathway, acetyl-CoA => acetate (module M00579, complete in this genome):
(1) Acetyl-CoA <=> Acetyl phosphate. Acetyl-CoA + Orthophosphate <=> CoA + Acetyl phosphate (R00230, EC 2.3.1.8). Catalysed by phosphate acetyltransferase: pta (A3L23_02646).
(2) Acetyl phosphate <=> Acetate. ATP + Acetate <=> ADP + Acetyl phosphate (R00315, EC 2.7.2.1). Catalysed by acetate kinase: ackA (A3L23_02647).

Further reactions:
L-Cysteate => Taurine. L-Cysteate <=> Taurine + CO2 (R01682, EC 4.1.1.15). Catalysed by glutamate decarboxylase: gadA (A3L23_01795).
2-Oxoglutarate + Taurine => L-Glutamate + Sulfoacetaldehyde. Taurine + 2-Oxoglutarate <=> Sulfoacetaldehyde + L-Glutamate (R01684, EC 2.6.1.55). Catalysed by taurine---2-oxoglutarate transaminase: gabT_2 (A3L23_03230).
L-Glutamate => 2-Oxoglutarate. L-Glutamate + NAD+ + H2O <=> 2-Oxoglutarate + Ammonia + NADH + H+ (R00243, EC 1.4.1.2). Catalysed by glutamate dehydrogenase: gdh (A3L23_03689).
Taurine => 5-L-Glutamyl-taurine. (5-L-Glutamyl)-peptide + Taurine <=> Peptide + 5-L-Glutamyl-taurine (R01687, EC 2.3.2.2). Catalysed by gamma-glutamyltranspeptidase / glutathione hydrolase: ggt (A3L23_01659).
Taurine => Aminoacetaldehyde + Sulfite. Taurine + 2-Oxoglutarate + Oxygen <=> Sulfite + Aminoacetaldehyde + Succinate + CO2 (R05320, EC 1.14.11.17). Catalysed by taurine dioxygenase: tauD (A3L23_02603).
L-Alanine <=> Pyruvate. L-Alanine + NAD+ + H2O <=> Pyruvate + Ammonia + NADH + H+ (R00396, EC 1.4.1.1). Catalysed by alanine dehydrogenase: ald_2 (A3L23_01098).
3-Sulfino-L-alanine => Hypotaurine. 3-Sulfino-L-alanine <=> Hypotaurine + CO2 (R02466, EC 4.1.1.15). Catalysed by glutamate decarboxylase: gadA.

Compounds on the reference map, across all species:
Pyruvate; Acetyl-CoA; L-Glutamate; 2-Oxoglutarate; Acetate; L-Alanine; Acetaldehyde; Sulfite; L-Cysteine; Acetyl phosphate; Taurine; L-Cysteate; Hypotaurine; Sulfoacetaldehyde; 3-Sulfino-L-alanine; Cysteamine; Taurocyamine; N-Phosphotaurocyamine; Taurocholate; 2-Hydroxyethanesulfonate; 5-L-Glutamyl-taurine; Aminoacetaldehyde; Sulfoacetate; Sulfoacetyl-CoA

Modules complete in this genome:
Phosphate acetyltransferase-acetate kinase pathway, acetyl-CoA => acetate (M00579)

Related pathways:
Cysteine and methionine metabolism; Cyanoamino acid metabolism; Glutathione metabolism; Pyruvate metabolism; Sulfur metabolism
